Organism: Erigeron canadensis
Source: MapMan bin assignment (PLAZA 5.0)

Secondary modifications (2):
ECA248G0287, ECA246G3521

Methylthioalkylmalate isomerase heterodimer (3):
ECA248G0532, ECA248G1257, ECA240G2077

Methylthioalkylmalate dehydrogenase (2):
ECA232G4796, ECA240G4532

Benzenic and indolic core structure (1):
ECA236G3799

Gamma-glutamyl peptidase (4):
ECA234G2673 ECA236G1618 ECA236G2311 ECA240G2527

MapMan bin: Clade-specific metabolism > Brassicaceae > glucosinolate biosynthesis
Identifier: 30.1.1
Parent bin: Clade-specific metabolism > Brassicaceae
Child terms with annotated genes: Clade-specific metabolism > Brassicaceae > glucosinolate biosynthesis > secondary modifications (2); Clade-specific metabolism > Brassicaceae > glucosinolate biosynthesis > methylthioalkylmalate isomerase heterodimer (3); Clade-specific metabolism > Brassicaceae > glucosinolate biosynthesis > methylthioalkylmalate dehydrogenase (IPMDH) (2); Clade-specific metabolism > Brassicaceae > glucosinolate biosynthesis > benzenic and indolic core structure (1); Clade-specific metabolism > Brassicaceae > glucosinolate biosynthesis > gamma-glutamyl peptidase (4)
